Organism: Physcomitrium patens
Source: MapMan bin assignment (PLAZA 5.0)

Citrate shuttle (15):
- LOC112293158 (mitochondrial dicarboxylate/tricarboxylate transporter DTC)
- Pp3c7_17220
- LOC112273839 (malate dehydrogenase, cytoplasmic)
- LOC112288125 (mitochondrial pyruvate carrier 1)
- Pp3c25_5620
- LOC112280301 (NADP-dependent malic enzyme)
- LOC112289844 (mitochondrial dicarboxylate/tricarboxylate transporter DTC)
- LOC112283278 (mitochondrial pyruvate carrier 4)
- LOC112286010 (ATP-citrate synthase beta chain protein 2)
- LOC112275098 (ATP-citrate synthase alpha chain protein 3)
- LOC112280681 (ATP-citrate synthase alpha chain protein 3)
- LOC112289577 (ATP-citrate synthase beta chain protein 2)
- LOC112281501 (mitochondrial dicarboxylate/tricarboxylate transporter DTC)
- LOC112281356 (mitochondrial dicarboxylate/tricarboxylate transporter DTC)
- LOC112286595 (NADP-dependent malic enzyme, chloroplastic)

Acetyl-CoA generation (22):
- LOC112276394 (pyruvate dehydrogenase E1 component subunit beta)
- LOC112279806 (dihydrolipoyllysine-residue acetyltransferase component 5 of pyruvate dehydrogenase complex, chloroplastic)
- LOC112275235 (pyruvate kinase isozyme A, chloroplastic)
- LOC112286153 (pyruvate dehydrogenase E1 component subunit beta)
- LOC112288755 (acetyl-coenzyme A synthetase, chloroplastic/glyoxysomal)
- LOC112279495 (dihydrolipoyl dehydrogenase 2, chloroplastic)
- LOC112281031 (pyruvate kinase isozyme A, chloroplastic)
- LOC112292380 (pyruvate kinase isozyme G, chloroplastic)
- LOC112280256 (pyruvate kinase isozyme A, chloroplastic)
- LOC112290852 (dihydrolipoyllysine-residue acetyltransferase component 5 of pyruvate dehydrogenase complex, chloroplastic)
- LOC112286852 (pyruvate dehydrogenase E1 component subunit alpha-3, chloroplastic)
- LOC112290022 (dihydrolipoyl dehydrogenase 2, chloroplastic)
- LOC112292820 (pyruvate dehydrogenase E1 component subunit alpha-3, chloroplastic)
- LOC112287069 (pyruvate dehydrogenase E1 component subunit alpha-3, chloroplastic)
- LOC112284609 (uncharacterized LOC112284609)
- LOC112292132 (dihydrolipoyllysine-residue acetyltransferase component 5 of pyruvate dehydrogenase complex, chloroplastic)
- LOC112285656 (dihydrolipoyl dehydrogenase 2, chloroplastic)
- LOC112289845 (pyruvate kinase isozyme G, chloroplastic)
- LOC112286963 (acetyl-coenzyme A synthetase, chloroplastic/glyoxysomal)
- LOC112289857 (pyruvate kinase isozyme A, chloroplastic)
- LOC112273450 (acetyl-coenzyme A synthetase, chloroplastic/glyoxysomal)
- LOC112295924 (pyruvate kinase isozyme A, chloroplastic)

Acetyl-CoA carboxylation (12):
- LOC112272799 (uncharacterized LOC112272799)
- LOC112274477 (uncharacterized LOC112274477)
- LOC112275096 (uncharacterized LOC112275096)
- LOC112276517 (biotin carboxylase 1, chloroplastic)
- LOC112278522 (biotin carboxyl carrier protein of acetyl-CoA carboxylase, chloroplastic)
- LOC112281694 (acetyl-CoA carboxylase 1)
- LOC112285309 (biotin carboxylase 1, chloroplastic)
- LOC112288511 (uncharacterized LOC112288511)
- LOC112289025 (uncharacterized LOC112289025)
- LOC112290690 (acetyl-CoA carboxylase 1)
- LOC112293072 (biotin carboxyl carrier protein of acetyl-CoA carboxylase, chloroplastic)
- Pp3c6_15090

Plastidial synthase (ptFAS) system (29):
LOC112281716 LOC112279191 LOC112277887 LOC112289566 LOC112291006 LOC112272853 Pp3s70_130 LOC112281478 LOC112277618 Pp3c17_24230 LOC112287039 Pp3c23_11330 LOC112272686 LOC112290697 LOC112290879 LOC112274563 LOC112276754 LOC112295544 Pp3c17_24100 LOC112275998 LOC112292915 LOC112293081 LOC112295522 LOC112291953 LOC112284603
LOC112295703 LOC112288972 LOC112274729 LOC112289977

Mitochondrial synthase (mtFAS) system (13):
LOC112287087, LOC112284600, LOC112276321, LOC112290841, LOC112278244, LOC112273053, LOC112273646, LOC112296160, Pp3s155_30, LOC112275974, LOC112290212, LOC112282060, LOC112276355

Endoplasmic reticulum-localized elongase (FAE) system (24):
LOC112274830, LOC112276381, LOC112277750, LOC112278676, LOC112283525, LOC112285705, LOC112286144, LOC112286436, LOC112287776, LOC112288060, LOC112289406, LOC112290473, LOC112291646, LOC112292980, LOC112293200, LOC112293489, LOC112294502, LOC112295075, LOC112295738, Pp3c15_22940, Pp3c27_2450, Pp3c3_31430, Pp3c4_2960, Pp3c9_19000

Desaturation (30):
- LOC112272776 (palmitoyl-monogalactosyldiacylglycerol delta-7 desaturase, chloroplastic)
- LOC112274528 (cytochrome b5)
- LOC112274689 (cytochrome b5)
- LOC112277833 (acyl-lipid omega-3 desaturase (cytochrome b5), endoplasmic reticulum)
- LOC112278989 (delta(12)-acyl-lipid-desaturase)
- LOC112279588 (acyl-lipid omega-3 desaturase (cytochrome b5), endoplasmic reticulum)
- LOC112280634 (stearoyl-[acyl-carrier-protein] 9-desaturase, chloroplastic)
- LOC112281424 (stearoyl-[acyl-carrier-protein] 9-desaturase 5, chloroplastic)
- LOC112281526 (stearoyl-[acyl-carrier-protein] 9-desaturase, chloroplastic)
- LOC112284776 (NADH--cytochrome b5 reductase 1)
- LOC112288047 (cytochrome b5)
- LOC112288071 (stearoyl-[acyl-carrier-protein] 9-desaturase, chloroplastic)
- LOC112289446 (omega-6 fatty acid desaturase, chloroplastic)
- LOC112289744 (stearoyl-[acyl-carrier-protein] 9-desaturase 5, chloroplastic)
- LOC112290071 (stearoyl-[acyl-carrier-protein] 9-desaturase 2, chloroplastic)
- LOC112290196 (stearoyl-[acyl-carrier-protein] 9-desaturase 2, chloroplastic)
- LOC112290291 (omega-3 fatty acid desaturase, endoplasmic reticulum)
- LOC112290313 (fatty acid desaturase 4-like 1, chloroplastic)
- LOC112290971 (omega-3 fatty acid desaturase, chloroplastic)
- LOC112291137 (delta(12)-acyl-lipid-desaturase)
- LOC112291498 (cytochrome b5)
- LOC112292746 (uncharacterized LOC112292746)
- LOC112293087 (uncharacterized LOC112293087)
- LOC112293890 (NADH--cytochrome b5 reductase 1)
- LOC112294054 (omega-3 fatty acid desaturase, chloroplastic)
- LOC112294506 (omega-3 fatty acid desaturase, chloroplastic)
- LOC112294672 (palmitoyl-monogalactosyldiacylglycerol delta-7 desaturase, chloroplastic)
- LOC141046433 (palmitoyl-monogalactosyldiacylglycerol delta-7 desaturase, chloroplastic-like)
- Pp3c4_27400
- Pp3s32_630

MapMan bin: Lipid metabolism > fatty acid biosynthesis
Identifier: 5.1
Parent bin: Lipid metabolism
Child terms with annotated genes: Lipid metabolism > fatty acid biosynthesis > citrate shuttle (15); Lipid metabolism > fatty acid biosynthesis > acetyl-CoA generation (22); Lipid metabolism > fatty acid biosynthesis > acetyl-CoA carboxylation (12); Lipid metabolism > fatty acid biosynthesis > plastidial fatty acid synthase (ptFAS) system (29); Lipid metabolism > fatty acid biosynthesis > mitochondrial fatty acid synthase (mtFAS) system (13); Lipid metabolism > fatty acid biosynthesis > endoplasmic reticulum-localized fatty acid elongase (FAE) system (24); Lipid metabolism > fatty acid biosynthesis > fatty acid desaturation (30)
